Riboflavin/FAD biosynthesis in Mesoterricola silvestris W79

Genome GCF_030295405.1 (Acidobacteriota); 7 of 12 orthologous groups present.

- ribA, GTP cyclohydrolase II (COG0807; EC 3.5.4.25): R2J76_RS04990 (WP_316414705.1, 400 aa), R2J76_RS10840 (WP_316415866.1, 244 aa), R2J76_RS14990 (WP_316412445.1, 228 aa), R2J76_RS18290 (WP_316413093.1, 357 aa)
- RibD1, Diaminohydroxyphosphoribosylaminopyrimidine deaminase (COG0117; EC 3.5.4.26): R2J76_RS05000 (WP_316414707.1, 370 aa), R2J76_RS21460 (WP_316413716.1, 377 aa)
- RibD2, 5-amino-6-(5-phosphoribosylamino)uracil reductase (COG1985; EC 1.1.1.193): R2J76_RS05000 (WP_316414707.1, 370 aa), R2J76_RS21460 (WP_316413716.1, 377 aa)
- RibB, 3,4-dihydroxy-2-butanone 4-phosphate synthase (COG0108; EC 4.1.99.12): R2J76_RS04990 (WP_316414705.1, 400 aa), R2J76_RS09515 (WP_316415610.1, 209 aa), R2J76_RS18290 (WP_316413093.1, 357 aa)
- RibE, 6,7-dimethyl-8-ribityllumazine synthase (COG0054; EC 2.5.1.78): R2J76_RS04115 (WP_316414523.1, 162 aa)
- RibC, Riboflavin synthase (COG0307; EC 2.5.1.9): R2J76_RS18260 (WP_316413087.1, 210 aa)
- RibF1, FAD synthase (COG0196; EC 2.7.7.2): R2J76_RS20600 (WP_316413542.1, 310 aa)
Not found in this genome: gch3 (COG2429), ArfB (COG1402), RibCA (COG1731), RifK (COG1339), RibL (COG0615)
